1-deoxy-D-xylulose 5-phosphate biosynthesis in Alkalithermobacter paradoxus

Class: Metabolic intermediate biosynthesis. Proteins placed by automatic annotation (unreviewed entries).

Sub-pathway: 1-deoxy-D-xylulose 5-phosphate from D-glyceraldehyde 3-phosphate and pyruvate
Step 1 of 1: 1-deoxy-D-xylulose-5-phosphate synthase (EC 2.2.1.7). Genes: dxs_1 (CLOTH_02330, A0A1V4IAD6)
  D-glyceraldehyde 3-phosphate + pyruvate + H(+) = 1-deoxy-D-xylulose 5-phosphate + CO2 [RHEA:12605]
